Peptidoglycan biosynthesis in Phocaeicola vulgatus CL09T03C04

Class: Cell wall biogenesis. Proteins placed by automatic annotation (unreviewed entries).

Member: D-alanine--D-alanine ligase (EC 6.3.2.4). Genes: ddl (HMPREF1058_02228, I9IVW7)
  2 D-alanine + ATP = D-alanyl-D-alanine + ADP + phosphate + H(+) [RHEA:11224]
Member: UDP-N-acetylmuramate dehydrogenase (EC 1.3.1.98). Genes: murB (HMPREF1058_00844, I9UIG3)
  UDP-N-acetyl-alpha-D-muramate + NADP(+) = UDP-N-acetyl-3-O-(1-carboxyvinyl)-alpha-D-glucosamine + NADPH + H(+) [RHEA:12248]
Member: glutamate racemase (EC 5.1.1.3). Genes: murI (HMPREF1058_02024, I9IXJ2)
  L-glutamate = D-glutamate [RHEA:12813]
Member: UDP-N-acetylmuramoyl-L-alanine--D-glutamate ligase (EC 6.3.2.9). Genes: murD (HMPREF1058_01440, I8ZYN0)
  UDP-N-acetyl-alpha-D-muramoyl-L-alanine + D-glutamate + ATP = UDP-N-acetyl-alpha-D-muramoyl-L-alanyl-D-glutamate + ADP + phosphate + H(+) [RHEA:16429]
Member: UDP-N-acetylglucosamine 1-carboxyvinyltransferase (EC 2.5.1.7). Genes: murA (HMPREF1058_03939, I9TTA6)
  phosphoenolpyruvate + UDP-N-acetyl-alpha-D-glucosamine = UDP-N-acetyl-3-O-(1-carboxyvinyl)-alpha-D-glucosamine + phosphate [RHEA:18681]
Member: UDP-N-acetylmuramate--L-alanine ligase (EC 6.3.2.8). Genes: murC (HMPREF1058_01443, I8ZXH2)
  UDP-N-acetyl-alpha-D-muramate + L-alanine + ATP = UDP-N-acetyl-alpha-D-muramoyl-L-alanine + ADP + phosphate + H(+) [RHEA:23372]
Member: UDP-N-acetylmuramoyl-L-alanyl-D-glutamate--2,6-diaminopimelate ligase (EC 6.3.2.13). Genes: murE (HMPREF1058_01438, I8ZXG4)
  UDP-N-acetyl-alpha-D-muramoyl-L-alanyl-D-glutamate + meso-2,6-diaminopimelate + ATP = UDP-N-acetyl-alpha-D-muramoyl-L-alanyl-gamma-D-glutamyl-meso-2,6-diaminopimelate + ADP + phosphate + H(+) [RHEA:23676]
Member: peptidoglycan glycosyltransferase (EC 2.4.99.28). Genes: mtgA (HMPREF1058_03264, I9IMY5)
  [GlcNAc-(1->4)-Mur2Ac(oyl-L-Ala-gamma-D-Glu-L-Lys-D-Ala-D-Ala)](n)-di-trans,octa-cis-undecaprenyl diphosphate + beta-D-GlcNAc-(1->4)-Mur2Ac(oyl-L-Ala-gamma-D-Glu-L-Lys-D-Ala-D-Ala)-di-trans,octa-cis-undecaprenyl diphosphate = [GlcNAc-(1->4)-Mur2Ac(oyl-L-Ala-gamma-D-Glu-L-Lys-D-Ala-D-Ala)](n+1)-di-trans,octa-cis-undecaprenyl diphosphate + di-trans,octa-cis-undecaprenyl diphosphate + H(+) [RHEA:23708]
Member: UDP-N-acetylmuramoyl-tripeptide--D-alanyl-D-alanine ligase (EC 6.3.2.10). Genes: murF (HMPREF1058_02260, I9U6U8)
  D-alanyl-D-alanine + UDP-N-acetyl-alpha-D-muramoyl-L-alanyl-gamma-D-glutamyl-meso-2,6-diaminopimelate + ATP = UDP-N-acetyl-alpha-D-muramoyl-L-alanyl-gamma-D-glutamyl-meso-2,6-diaminopimeloyl-D-alanyl-D-alanine + ADP + phosphate + H(+) [RHEA:28374]
Member: phospho-N-acetylmuramoyl-pentapeptide-transferase (EC 2.7.8.13). Genes: mraY (HMPREF1058_01439, I9UCQ7)
  UDP-N-acetyl-alpha-D-muramoyl-L-alanyl-gamma-D-glutamyl-meso-2,6-diaminopimeloyl-D-alanyl-D-alanine + di-trans,octa-cis-undecaprenyl phosphate = di-trans,octa-cis-undecaprenyl diphospho-N-acetyl-alpha-D-muramoyl-L-alanyl-D-glutamyl-meso-2,6-diaminopimeloyl-D-alanyl-D-alanine + UMP [RHEA:28386]
Member: undecaprenyldiphospho-muramoylpentapeptide beta-N-acetylglucosaminyltransferase (EC 2.4.1.227). Genes: murG (HMPREF1058_01442, I9J1N0)
  di-trans,octa-cis-undecaprenyl diphospho-N-acetyl-alpha-D-muramoyl-L-alanyl-D-glutamyl-meso-2,6-diaminopimeloyl-D-alanyl-D-alanine + UDP-N-acetyl-alpha-D-glucosamine = di-trans,octa-cis-undecaprenyl diphospho-[N-acetyl-alpha-D-glucosaminyl-(1->4)]-N-acetyl-alpha-D-muramoyl-L-alanyl-D-glutamyl-meso-2,6-diaminopimeloyl-D-alanyl-D-alanine + UDP + H(+) [RHEA:31227]
Other members. Genes: HMPREF1058_01616 (I9UBW8)
